MapMan bin: Cellular respiration > oxidative phosphorylation > cytochrome c > cytochrome c protein
Species: Aquilegia oxysepala
Database: MapMan bin assignment (PLAZA 5.0)
Identifier: 2.4.4.1
Parent bin: Cellular respiration > oxidative phosphorylation > cytochrome c

Genes assigned to this bin (1):
- Aqoxy6G00110
